# Lipoic acid metabolism - Candidatus Profftia lariciata
KEGG pathway plar00785
Organism: Candidatus Profftia lariciata (Prokaryotes > Bacteria > Enterobacteria > Profftia)
Derived from the reference map by orthology, which does not show that the pathway is active here.
Class: Metabolism > Metabolism of cofactors and vitamins

## Pyruvate oxidation, pyruvate => acetyl-CoA (module M00307, complete in this genome)
1) Pyruvate + Thiamin diphosphate => 2-(alpha-Hydroxyethyl)thiamine diphosphate. Pyruvate + Thiamin diphosphate <=> 2-(alpha-Hydroxyethyl)thiamine diphosphate + CO2 (R00014, EC 1.2.4.1). Catalysed by pyruvate dehydrogenase E1 component: aceE (GII40_00155).
2) 2-(alpha-Hydroxyethyl)thiamine diphosphate + Enzyme N6-(lipoyl)lysine <=> [Dihydrolipoyllysine-residue acetyltransferase] S-acetyldihydrolipoyllysine + Thiamin diphosphate (R03270, EC 1.2.4.1). Catalysed by pyruvate dehydrogenase E1 component: aceE.
3) [Dihydrolipoyllysine-residue acetyltransferase] S-acetyldihydrolipoyllysine => Acetyl-CoA + Enzyme N6-(dihydrolipoyl)lysine. Acetyl-CoA + Enzyme N6-(dihydrolipoyl)lysine <=> CoA + [Dihydrolipoyllysine-residue acetyltransferase] S-acetyldihydrolipoyllysine (R02569, EC 2.3.1.12). Catalysed by pyruvate dehydrogenase E2 component (dihydrolipoyllysine-residue acetyltransferase): GII40_00156.
* Alternative to steps 1-3: Pyruvate => Acetyl-CoA. Pyruvate + CoA + NAD+ <=> Acetyl-CoA + CO2 + NADH + H+ (R00209, EC 1.2.1.104). Catalysed by pyruvate dehydrogenase E1 component: aceE; dihydrolipoyl dehydrogenase: lpdA (GII40_00157); pyruvate dehydrogenase E2 component (dihydrolipoyllysine-residue acetyltransferase): GII40_00156.
4) Enzyme N6-(dihydrolipoyl)lysine <=> Enzyme N6-(lipoyl)lysine. Enzyme N6-(dihydrolipoyl)lysine + NAD+ <=> Enzyme N6-(lipoyl)lysine + NADH + H+ (R07618, EC 1.8.1.4). Catalysed by dihydrolipoyl dehydrogenase: lpdA.

## Lipoic acid biosynthesis, plants and bacteria, octanoyl-ACP => dihydrolipoyl-E2/H (module M00881, complete in this genome)
1) Octanoyl-[acp] => [Lipoyl-carrier protein E2]-N6-octanoyl-L-lysine. Octanoyl-[acp] + Lipoyl-carrier protein E2 <=> [Lipoyl-carrier protein E2]-N6-octanoyl-L-lysine + Acyl-carrier protein (R12427, EC 2.3.1.181). Catalysed by lipoyl(octanoyl) transferase: lipB (GII40_00038).
2) [Lipoyl-carrier protein E2]-N6-octanoyl-L-lysine => Enzyme N6-(dihydrolipoyl)lysine. [Lipoyl-carrier protein E2]-N6-octanoyl-L-lysine + [Fe-S] cluster scaffold protein carrying a [4Fe-4S]2+ cluster + 2 S-Adenosyl-L-methionine + 2 Reduced [2Fe-2S] ferredoxin + 8 H+ <=> Enzyme N6-(dihydrolipoyl)lysine + [Fe-S] cluster scaffold protein + 2 Hydrogen sulfide + 4 Fe2+ + 2 L-Methionine + 2 5'-Deoxyadenosine + 2 Oxidized [2Fe-2S] ferredoxin (R12423, EC 2.8.1.8). Catalysed by lipoyl synthase: lipA (GII40_00039).
3) From the substrate of step 1: Octanoyl-[acp] => [Glycine cleavage system H]-N6-octanoyl-L-lysine. Octanoyl-[acp] + Glycine cleavage system H <=> [Glycine cleavage system H]-N6-octanoyl-L-lysine + Acyl-carrier protein (R12428, EC 2.3.1.181). Catalysed by lipoyl(octanoyl) transferase: lipB.
4) [Glycine cleavage system H]-N6-octanoyl-L-lysine => Dihydrolipoylprotein. [Glycine cleavage system H]-N6-octanoyl-L-lysine + [Fe-S] cluster scaffold protein carrying a [4Fe-4S]2+ cluster + 2 S-Adenosyl-L-methionine + 2 Reduced [2Fe-2S] ferredoxin + 8 H+ <=> Dihydrolipoylprotein + [Fe-S] cluster scaffold protein + 2 Hydrogen sulfide + 4 Fe2+ + 2 L-Methionine + 2 5'-Deoxyadenosine + 2 Oxidized [2Fe-2S] ferredoxin (R12424, EC 2.8.1.8). Catalysed by lipoyl synthase: lipA.

## Further reactions
* Dihydrolipoylprotein <=> Lipoylprotein. Dihydrolipoylprotein + NAD+ <=> Lipoylprotein + NADH + H+ (R03815, EC 1.8.1.4). Catalysed by dihydrolipoyl dehydrogenase: lpdA.

## Modules complete in this genome
* Pyruvate oxidation, pyruvate => acetyl-CoA (M00307)
* Lipoic acid biosynthesis, plants and bacteria, octanoyl-ACP => dihydrolipoyl-E2/H (M00881)
